L-lysine biosynthesis via DAP pathway in Caulobacter mirabilis

Class: Amino-acid biosynthesis. Proteins placed by automatic annotation (unreviewed entries).

Sub-pathway: (S)-tetrahydrodipicolinate from L-aspartate
Step 1 of 4: aspartate kinase (EC 2.7.2.4). Genes: CSW64_03850 (A0A2D2AUG0)
  L-aspartate + ATP = 4-phospho-L-aspartate + ADP [RHEA:23776]
Step 2 of 4: aspartate-semialdehyde dehydrogenase (EC 1.2.1.11). Genes: asd (CSW64_06065, A0A2D2AVH0), asd (CSW64_19545, A0A2D2B2E0)
  L-aspartate 4-semialdehyde + phosphate + NADP(+) = 4-phospho-L-aspartate + NADPH + H(+) [RHEA:24284]
Step 3 of 4: 4-hydroxy-tetrahydrodipicolinate synthase (EC 4.3.3.7). Genes: dapA (CSW64_10035, A0A2D2AXL7)
  L-aspartate 4-semialdehyde + pyruvate = (2S,4S)-4-hydroxy-2,3,4,5-tetrahydrodipicolinate + H2O + H(+) [RHEA:34171]
Step 4 of 4: 4-hydroxy-tetrahydrodipicolinate reductase (EC 1.17.1.8). Genes: dapB (CSW64_00375, A0A2D2ASI9)
  (S)-2,3,4,5-tetrahydrodipicolinate + NAD(+) + H2O = (2S,4S)-4-hydroxy-2,3,4,5-tetrahydrodipicolinate + NADH + H(+) [RHEA:35323]
  (S)-2,3,4,5-tetrahydrodipicolinate + NADP(+) + H2O = (2S,4S)-4-hydroxy-2,3,4,5-tetrahydrodipicolinate + NADPH + H(+) [RHEA:35331]

Sub-pathway: LL-2,6-diaminopimelate from (S)-tetrahydrodipicolinate (succinylase route)
Step 1 of 3: 2,3,4,5-tetrahydropyridine-2,6-dicarboxylate N-succinyltransferase (EC 2.3.1.117). Genes: dapD (CSW64_19305, A0A2D2B291)
  (S)-2,3,4,5-tetrahydrodipicolinate + succinyl-CoA + H2O = (S)-2-succinylamino-6-oxoheptanedioate + CoA [RHEA:17325]
Step 3 of 3: succinyl-diaminopimelate desuccinylase (EC 3.5.1.18). Genes: dapE (CSW64_19290, A0A2D2B2D9)
  N-succinyl-(2S,6S)-2,6-diaminopimelate + H2O = (2S,6S)-2,6-diaminopimelate + succinate [RHEA:22608]

Sub-pathway: DL-2,6-diaminopimelate from LL-2,6-diaminopimelate
Step 1 of 1: diaminopimelate epimerase (EC 5.1.1.7). Genes: dapF (CSW64_19750, A0A2D2B2H1)
  (2S,6S)-2,6-diaminopimelate = meso-2,6-diaminopimelate [RHEA:15393]

Sub-pathway: L-lysine from DL-2,6-diaminopimelate
Step 1 of 1: diaminopimelate decarboxylase (EC 4.1.1.20). Genes: lysA (CSW64_07205, A0A2D2AW33)
  meso-2,6-diaminopimelate + H(+) = L-lysine + CO2 [RHEA:15101]
